A KEGG organism pathway
Organism: Methanohalophilus mahii (Prokaryotes > Archaea > Methanobacteriota > Methanohalophilus)
Genes are placed on KEGG's reference pathway by orthology. The organism may not use every step.

## Reactions
L-Glutamate <=> Ammonia + 2-Oxoglutarate. L-Glutamate + NADP+ + H2O <=> 2-Oxoglutarate + Ammonia + NADPH + H+ (R00248, EC 1.4.1.13). Catalysed by glutamate synthase (NADPH) small chain: Mmah_1633.
L-Glutamine + 2-Oxoglutarate => L-Glutamate. 2 L-Glutamate + NADP+ <=> L-Glutamine + 2-Oxoglutarate + NADPH + H+ (R00114, EC 1.4.1.13). Catalysed by glutamate synthase (NADPH) small chain: Mmah_1633.
L-Glutamate => L-Glutamine. ATP + L-Glutamate + Ammonia <=> ADP + Orthophosphate + L-Glutamine (R00253, EC 6.3.1.2). Catalysed by glutamine synthetase: Mmah_0216, Mmah_1788.
L-Glutamine => Ammonia + L-Glutamate. L-Glutamine + H2O <=> L-Glutamate + Ammonia (R00256, EC 3.5.1.2, 6.3.5.5). Catalysed by carbamoyl-phosphate synthase large subunit: Mmah_0960; carbamoyl-phosphate synthase small subunit: Mmah_0959; phosphoribosylformylglycinamidine synthase subunit PurQ / glutaminase: Mmah_1330.
L-Glutamine => Carbamoyl phosphate. 2 ATP + L-Glutamine + HCO3- + H2O <=> 2 ADP + Orthophosphate + L-Glutamate + Carbamoyl phosphate (R00575, EC 6.3.5.5). Catalysed by carbamoyl-phosphate synthase large subunit: Mmah_0960; carbamoyl-phosphate synthase small subunit: Mmah_0959.
L-Glutamine => D-Glucosamine 6-phosphate. L-Glutamine + D-Fructose 6-phosphate <=> L-Glutamate + D-Glucosamine 6-phosphate (R00768, EC 2.6.1.16). Catalysed by glutamine---fructose-6-phosphate transaminase (isomerizing): Mmah_0053.
L-Glutamine => 5-Phosphoribosylamine. 5-Phosphoribosylamine + Diphosphate + L-Glutamate <=> L-Glutamine + 5-Phospho-alpha-D-ribose 1-diphosphate + H2O (R01072, EC 2.4.2.14). Catalysed by amidophosphoribosyltransferase: Mmah_0361.
Pyruvate => L-Alanine. L-Alanine + NAD+ + H2O <=> Pyruvate + Ammonia + NADH + H+ (R00396, EC 1.4.1.1). Catalysed by alanine dehydrogenase: Mmah_1575.
L-Aspartate <=> Oxaloacetate. L-Aspartate + 2-Oxoglutarate <=> Oxaloacetate + L-Glutamate (R00355, EC 2.6.1.1). Catalysed by aspartate aminotransferase: Mmah_1870, Mmah_1122.
L-Aspartate => N6-(1,2-Dicarboxyethyl)-AMP. GTP + IMP + L-Aspartate <=> GDP + Orthophosphate + N6-(1,2-Dicarboxyethyl)-AMP (R01135, EC 6.3.4.4). Catalysed by adenylosuccinate synthase: Mmah_1215.
N6-(1,2-Dicarboxyethyl)-AMP => Fumarate. N6-(1,2-Dicarboxyethyl)-AMP <=> Fumarate + AMP (R01083, EC 4.3.2.2). Catalysed by adenylosuccinate lyase: Mmah_0591.
L-Aspartate => N-Carbamoyl-L-aspartate. Carbamoyl phosphate + L-Aspartate <=> Orthophosphate + N-Carbamoyl-L-aspartate (R01397, EC 2.1.3.2). Catalysed by aspartate carbamoyltransferase catalytic subunit: Mmah_1221; aspartate carbamoyltransferase regulatory subunit: Mmah_1220.
L-Aspartate => N-(L-Arginino)succinate. ATP + L-Citrulline + L-Aspartate <=> AMP + Diphosphate + N-(L-Arginino)succinate (R01954, EC 6.3.4.5). Catalysed by argininosuccinate synthase: Mmah_0961.
N-(L-Arginino)succinate => Fumarate. N-(L-Arginino)succinate <=> Fumarate + L-Arginine (R01086, EC 4.3.2.1). Catalysed by argininosuccinate lyase: Mmah_1395.

This pathway is Alanine, aspartate and glutamate metabolism - Methanohalophilus mahii.
KEGG pathway mmh00250
Class: Metabolism > Amino acid metabolism
